Protein modification > phosphorylation > TKL kinase superfamily
Ostreococcus lucimarinus, MapMan bin assignment (Mercator4 X4, Ensembl Plants 39)

Identifier: 18.8.1
Parent bin: Protein modification > phosphorylation
Child terms with annotated genes: Protein modification > phosphorylation > TKL kinase superfamily > MAP3K-RAF kinase (11); Protein modification > phosphorylation > TKL kinase superfamily > MLK kinase families (1)

Protein modification > phosphorylation > TKL kinase superfamily > MAP3K-RAF kinase (11):
OSTLU_5051, OSTLU_7730, OSTLU_45682, OSTLU_6189, OSTLU_3629, OSTLU_50798, OSTLU_3085, OSTLU_39208, OSTLU_46664, OSTLU_38832, OSTLU_42011

Protein modification > phosphorylation > TKL kinase superfamily > MLK kinase families (1):
- OSTLU_51117 (predicted protein)
